MapMan bin: Cell cycle organisation > DNA replication > elongation > DNA polymerase delta complex
Species: Solanum tuberosum
Database: MapMan bin assignment (PLAZA 5.0)
Identifier: 13.2.3.2
Parent bin: Cell cycle organisation > DNA replication > elongation
Child terms with annotated genes: Cell cycle organisation > DNA replication > elongation > DNA polymerase delta complex > component POLD2 (1); Cell cycle organisation > DNA replication > elongation > DNA polymerase delta complex > component POLD3 (1); Cell cycle organisation > DNA replication > elongation > DNA polymerase delta complex > component POLD4 (2)

Cell cycle organisation > DNA replication > elongation > DNA polymerase delta complex > component POLD2 (1):
- PGSC0003DMG400014974

Cell cycle organisation > DNA replication > elongation > DNA polymerase delta complex > component POLD3 (1):
LOC102581685

Cell cycle organisation > DNA replication > elongation > DNA polymerase delta complex > component POLD4 (2):
LOC102605871 LOC102606360
